Ribosome 50S subunit in Candidatus Nitrotoga arctica 6680

Genome GCF_918378365.1 (Betaproteobacteria); 33 of 33 orthologous groups present.

- RplA, Ribosomal protein L1 (COG0081): MKZ32_RS13990 (WP_239797828.1, 231 aa)
- RplB, Ribosomal protein L2 (COG0090): MKZ32_RS13925 (WP_239797818.1, 275 aa)
- RplC, Ribosomal protein L3 (COG0087): MKZ32_RS13940 (WP_239797821.1, 214 aa)
- RplD, Ribosomal protein L4 (COG0088): MKZ32_RS13935 (WP_239797820.1, 208 aa)
- RplE, Ribosomal protein L5 (COG0094): MKZ32_RS13880 (WP_239797810.1, 179 aa)
- RplF, Ribosomal protein L6P/L9E (COG0097): MKZ32_RS13865 (WP_239797807.1, 177 aa)
- RplI, Ribosomal protein L9 (COG0359): MKZ32_RS08530 (WP_239796883.1, 151 aa)
- RplJ, Ribosomal protein L10 (COG0244): MKZ32_RS13985 (WP_239797827.1, 167 aa)
- RplK, Ribosomal protein L11 (COG0080): MKZ32_RS13995 (WP_239797829.1, 143 aa)
- RplL, Ribosomal protein L7/L12 (COG0222): MKZ32_RS13980 (WP_239797826.1, 123 aa)
- RplM, Ribosomal protein L13 (COG0102): MKZ32_RS04525 (WP_239796167.1, 145 aa)
- RplN, Ribosomal protein L14 (COG0093): MKZ32_RS13890 (WP_239797812.1, 122 aa)
- RplO, Ribosomal protein L15 (COG0200): MKZ32_RS13845 (WP_239797804.1, 144 aa)
- RplP, Ribosomal protein L16/L10AE (COG0197): MKZ32_RS13905 (WP_239797815.1, 138 aa)
- RplQ, Ribosomal protein L17 (COG0203): MKZ32_RS13805 (WP_239797799.1, 130 aa)
- RplR, Ribosomal protein L18 (COG0256): MKZ32_RS13860 (WP_275584328.1, 116 aa)
- RplS, Ribosomal protein L19 (COG0335): MKZ32_RS02075 (WP_239795753.1, 122 aa)
- RplT, Ribosomal protein L20 (COG0292): MKZ32_RS11855 (WP_173052936.1, 119 aa)
- RplU, Ribosomal protein L21 (COG0261): MKZ32_RS02980 (WP_239795907.1, 103 aa)
- RplV, Ribosomal protein L22 (COG0091): MKZ32_RS13915 (WP_239798169.1, 109 aa)
- RplW, Ribosomal protein L23 (COG0089): MKZ32_RS13930 (WP_239797819.1, 105 aa)
- RplX, Ribosomal protein L24 (COG0198): MKZ32_RS13885 (WP_239797811.1, 104 aa)
- RplY, Ribosomal protein L25 (general stress protein Ctc) (COG1825): MKZ32_RS12775 (WP_239797618.1, 219 aa)
- RpmA, Ribosomal protein L27 (COG0211): MKZ32_RS02985 (WP_239289476.1, 85 aa)
- RpmB, Ribosomal protein L28 (COG0227): MKZ32_RS02015 (WP_173053510.1, 78 aa)
- RpmC, Ribosomal protein L29 (COG0255): MKZ32_RS13900 (WP_239797814.1, 64 aa)
- RpmD, Ribosomal protein L30/L7E (COG1841): MKZ32_RS13850 (WP_239797805.1, 69 aa)
- RpmE, Ribosomal protein L31 (COG0254): MKZ32_RS14970 (WP_173054240.1, 73 aa)
- RpmF, Ribosomal protein L32 (COG0333): MKZ32_RS09185 (WP_239796995.1, 59 aa), MKZ32_RS12095 (WP_173055180.1, 59 aa)
- RpmG, Ribosomal protein L33 (COG0267): MKZ32_RS02020 (WP_239237520.1, 51 aa)
- RpmH, Ribosomal protein L34 (COG0230): MKZ32_RS15320 (WP_239798059.1, 44 aa)
- RpmI, Ribosomal protein L35 (COG0291): MKZ32_RS11860 (WP_173052938.1, 65 aa)
- RpmJ, Ribosomal protein L36 (COG0257): MKZ32_RS13830 (WP_173054604.1, 38 aa)
